Organism: Sphingomonas baiyangensis. Proteins placed by automatic annotation (unreviewed entries).

Sub-pathway: (S)-tetrahydrodipicolinate from L-aspartate
Step 1 of 4: aspartate kinase (EC 2.7.2.4). Genes: FBR43_15460 (A0A4U1L6P0)
  L-aspartate + ATP = 4-phospho-L-aspartate + ADP [RHEA:23776]
Step 2 of 4: aspartate-semialdehyde dehydrogenase (EC 1.2.1.11). Genes: asd (FBR43_08130, A0A4V5PTN4)
  L-aspartate 4-semialdehyde + phosphate + NADP(+) = 4-phospho-L-aspartate + NADPH + H(+) [RHEA:24284]
Step 3 of 4: 4-hydroxy-tetrahydrodipicolinate synthase (EC 4.3.3.7). Genes: dapA (FBR43_01475, A0A4U1L9I1)
  L-aspartate 4-semialdehyde + pyruvate = (2S,4S)-4-hydroxy-2,3,4,5-tetrahydrodipicolinate + H2O + H(+) [RHEA:34171]
Step 4 of 4: 4-hydroxy-tetrahydrodipicolinate reductase (EC 1.17.1.8). Genes: dapB (FBR43_15905, A0A4U1L5G3)
  (S)-2,3,4,5-tetrahydrodipicolinate + NADP(+) + H2O = (2S,4S)-4-hydroxy-2,3,4,5-tetrahydrodipicolinate + NADPH + H(+) [RHEA:35331]
  (S)-2,3,4,5-tetrahydrodipicolinate + NAD(+) + H2O = (2S,4S)-4-hydroxy-2,3,4,5-tetrahydrodipicolinate + NADH + H(+) [RHEA:35323]

Sub-pathway: LL-2,6-diaminopimelate from (S)-tetrahydrodipicolinate (succinylase route)
Step 1 of 3: 2,3,4,5-tetrahydropyridine-2,6-dicarboxylate N-succinyltransferase (EC 2.3.1.117). Genes: dapD (FBR43_13985, A0A4U1L639)
  (S)-2,3,4,5-tetrahydrodipicolinate + succinyl-CoA + H2O = (S)-2-succinylamino-6-oxoheptanedioate + CoA [RHEA:17325]
Step 3 of 3: succinyl-diaminopimelate desuccinylase (EC 3.5.1.18). Genes: dapE (FBR43_09520, A0A4U1L5K5)
  N-succinyl-(2S,6S)-2,6-diaminopimelate + H2O = (2S,6S)-2,6-diaminopimelate + succinate [RHEA:22608]

Sub-pathway: DL-2,6-diaminopimelate from LL-2,6-diaminopimelate
Step 1 of 1: diaminopimelate epimerase (EC 5.1.1.7). Genes: dapF (FBR43_01505, A0A4U1L9N9)
  (2S,6S)-2,6-diaminopimelate = meso-2,6-diaminopimelate [RHEA:15393]

Sub-pathway: L-lysine from DL-2,6-diaminopimelate
Step 1 of 1: diaminopimelate decarboxylase (EC 4.1.1.20). Genes: lysA (FBR43_02600, A0A4U1L8S8)
  meso-2,6-diaminopimelate + H(+) = L-lysine + CO2 [RHEA:15101]

Pathway: L-lysine biosynthesis via DAP pathway (amino-acid biosynthesis) in Sphingomonas baiyangensis.
